Organism: Ceratophyllum demersum
Source: MapMan bin assignment (PLAZA 5.0)

Genes assigned to this bin (2):
- CDE06G1131
- CDE08G0302

MapMan bin: Cell wall organisation > cutin and suberin > export > wax lipid exporter (CER5)
Identifier: 21.9.4.2
Parent bin: Cell wall organisation > cutin and suberin > export
